L-histidine biosynthesis in Paenalicyclobacillus macrosporangiidus

Class: Amino-acid biosynthesis. Proteins placed by automatic annotation (unreviewed entries).

Sub-pathway: L-histidine from 5-phospho-alpha-D-ribose 1-diphosphate
Step 1 of 9: ATP phosphoribosyltransferase (EC 2.4.2.17). Genes: hisG (SAMN05421543_101176, A0A1I7FC22)
  1-(5-phospho-beta-D-ribosyl)-ATP + diphosphate = 5-phospho-alpha-D-ribose 1-diphosphate + ATP [RHEA:18473]
Step 3 of 9: phosphoribosyl-AMP cyclohydrolase (EC 3.5.4.19); phosphoribosyl-ATP diphosphatase (EC 3.6.1.31). Genes: hisI (SAMN05421543_101182, A0A1I7FCK9)
  1-(5-phospho-beta-D-ribosyl)-5'-AMP + H2O = 1-(5-phospho-beta-D-ribosyl)-5-[(5-phospho-beta-D-ribosylamino)methylideneamino]imidazole-4-carboxamide [RHEA:20049]
  1-(5-phospho-beta-D-ribosyl)-ATP + H2O = 1-(5-phospho-beta-D-ribosyl)-5'-AMP + diphosphate + H(+) [RHEA:22828]
Step 4 of 9: 1-(5-phosphoribosyl)-5-[(5-phosphoribosylamino)methylideneamino]imidazole-4-carboxamide isomerase (EC 5.3.1.16). Genes: hisA (SAMN05421543_101180, A0A1I7FCL1)
  1-(5-phospho-beta-D-ribosyl)-5-[(5-phospho-beta-D-ribosylamino)methylideneamino]imidazole-4-carboxamide = 5-[(5-phospho-1-deoxy-D-ribulos-1-ylimino)methylamino]-1-(5-phospho-beta-D-ribosyl)imidazole-4-carboxamide [RHEA:15469]
Step 5 of 9: imidazole glycerol-phosphate synthase (EC 4.3.2.10). Genes: hisF (SAMN05421543_101181, A0A1I7FCK3)
  5-[(5-phospho-1-deoxy-D-ribulos-1-ylimino)methylamino]-1-(5-phospho-beta-D-ribosyl)imidazole-4-carboxamide + L-glutamine = D-erythro-1-(imidazol-4-yl)glycerol 3-phosphate + 5-amino-1-(5-phospho-beta-D-ribosyl)imidazole-4-carboxamide + L-glutamate + H(+) [RHEA:24793]
Step 5 of 9: imidazole glycerol-phosphate synthase (EC 4.3.2.10); glutaminase (EC 3.5.1.2). Genes: hisH (SAMN05421543_101179, A0A1I7FCI2)
  5-[(5-phospho-1-deoxy-D-ribulos-1-ylimino)methylamino]-1-(5-phospho-beta-D-ribosyl)imidazole-4-carboxamide + L-glutamine = D-erythro-1-(imidazol-4-yl)glycerol 3-phosphate + 5-amino-1-(5-phospho-beta-D-ribosyl)imidazole-4-carboxamide + L-glutamate + H(+) [RHEA:24793]
  L-glutamine + H2O = L-glutamate + NH4(+) [RHEA:15889]
Step 6 of 9: imidazoleglycerol-phosphate dehydratase (EC 4.2.1.19). Genes: hisB (SAMN05421543_101178, A0A1I7FCL4)
  D-erythro-1-(imidazol-4-yl)glycerol 3-phosphate = 3-(imidazol-4-yl)-2-oxopropyl phosphate + H2O [RHEA:11040]
Step 7 of 9: histidinol-phosphate transaminase (EC 2.6.1.9). Genes: hisC (SAMN05421543_10965, A0A1I7JB30)
  L-histidinol phosphate + 2-oxoglutarate = 3-(imidazol-4-yl)-2-oxopropyl phosphate + L-glutamate [RHEA:23744]
Step 9 of 9: histidinol dehydrogenase (EC 1.1.1.23). Genes: hisD (SAMN05421543_101177, A0A1I7FCJ5)
  L-histidinol + 2 NAD(+) + H2O = L-histidine + 2 NADH + 3 H(+) [RHEA:20641]

Not placed at a step:
Other members. Genes: hisZ (SAMN05421543_101175, A0A1I7FC02)
